Thiamine biosynthesis in Sebaldella termitidis ATCC 33386

Genome GCF_000024405.1 (Fusobacteriota); 6 of 11 orthologous groups present.

- ThiD, Hydroxymethylpyrimidine/phosphomethylpyrimidine kinase (COG0351; EC 2.7.1.49;EC 2.7.4.7): STERM_RS05695 (WP_012860617.1, 272 aa), STERM_RS11245 (WP_012861736.1, 269 aa)
- ThiE, Thiamine monophosphate synthase (COG0352; EC 2.5.1.3): STERM_RS05705 (WP_280109824.1, 194 aa)
- ThiI, Adenylyl- and sulfurtransferase ThiI (COG0301; EC 2.8.1.4): STERM_RS03590 (WP_012860199.1, 388 aa)
- ThiH, 2-iminoacetate synthase ThiH (COG1060; EC 4.1.99.19): STERM_RS07895 (WP_012861062.1, 472 aa)
- ThiM, Hydroxyethylthiazole kinase (COG2145; EC 2.7.1.50): STERM_RS05700 (WP_012860618.1, 276 aa)
- ThiN, Thiamine pyrophosphokinase (COG1564; EC 2.7.6.2): STERM_RS20465 (WP_012863531.1, 207 aa)
Not found in this genome: ThiC (COG0422), ThiS (COG2104), ThiG (COG2022), ThiL (COG0611), ThiR (COG1992)
